Lysine biosynthesis in Neorickettsia sennetsu Miyayama

Genome GCF_000013165.1 (Alphaproteobacteria); 3 of 12 orthologous groups present.

- Asd, Aspartate-semialdehyde dehydrogenase (COG0136; EC 1.2.1.11): NSE_RS01045 (WP_011451659.1, 334 aa)
  L-aspartate 4-semialdehyde + phosphate + NADP(+) = 4-phospho-L-aspartate + NADPH + H(+)
- DapA, 4-hydroxy-tetrahydrodipicolinate synthase (COG0329; EC 4.3.3.7): NSE_RS03785 (WP_011452299.1, 308 aa)
  L-aspartate 4-semialdehyde + pyruvate = (2S,4S)-4-hydroxy-2,3,4,5-tetrahydrodipicolinate + H2O + H(+)
- LysX, LysW-2-aminoadipate ligase (COG0189; EC 6.3.2.43): NSE_RS00730 (WP_227028967.1, 378 aa)
  [amino-group carrier protein]-C-terminal-L-glutamate + L-2-aminoadipate + ATP = [amino-group carrier protein]-C-terminal-N-(1,4-dicarboxybutan-1-yl)-L-glutamine + ADP + phosphate + H(+)
Not found in this genome: MetL1 (COG0527), DapB (COG0289), DapD (COG2171), AbgB (COG1473), DapF (COG0253), LysA (COG0019), ARO8 (COG1167), Lys2b (COG3320), Saccharopine reductase (COG1748)
